Organism: Beta vulgaris subsp. vulgaris
Source: MapMan bin assignment (MapMan store resource 534)

Ent-copalyl diphosphate synthase (1):
bv7_161040_xfkw

Ent-kaurene synthase (1):
bv9_216050_kyeq

Ent-kaurene oxidase (2):
bv1_016980_xhgj, bv1_016990_ephs

Ent-kaurenoic acid oxidase (1):
bv_002370_fsze

20-oxidase (4):
bv1_010440_wmet, bv4_079020_wwzc, bv_011460_ojrs, bv_011570_zmmm

3-oxidase (2):
bv2_043500_ycin, bv9_220330_apay

MapMan bin: Phytohormone action > gibberellin > biosynthesis
Identifier: 11.6.1
Parent bin: Phytohormone action > gibberellin
Child terms with annotated genes: Phytohormone action > gibberellin > biosynthesis > ent-copalyl diphosphate synthase (1); Phytohormone action > gibberellin > biosynthesis > ent-kaurene synthase (1); Phytohormone action > gibberellin > biosynthesis > ent-kaurene oxidase (2); Phytohormone action > gibberellin > biosynthesis > ent-kaurenoic acid oxidase (1); Phytohormone action > gibberellin > biosynthesis > gibberellin 20-oxidase (4); Phytohormone action > gibberellin > biosynthesis > gibberellin 3-oxidase (2)
